A KEGG organism pathway
Organism: Rhizobium leguminosarum bv. trifolii CB782 (Prokaryotes > Bacteria > Alphaproteobacteria > Rhizobium)
Genes are placed on KEGG's reference pathway by orthology. The organism may not use every step.

Reaction sequence 1 (genes listed for only part of it):
(1) Malonyl-[acyl-carrier protein] => Malonyl-[acp] methyl ester. Reaction R09543. No gene is listed for this step.
(2) Malonyl-[acp] methyl ester => 3-Ketoglutaryl-[acp] methyl ester. Malonyl-[acp] methyl ester + Malonyl-[acyl-carrier protein] <=> 3-Ketoglutaryl-[acp] methyl ester + CO2 + Acyl-carrier protein (R10115, EC 2.3.1.179, 2.3.1.41). Catalysed by 3-oxoacyl-[acyl-carrier-protein] synthase I: RLEG12_31850; 3-oxoacyl-[acyl-carrier-protein] synthase II: RLEG12_16635, RLEG12_20105, RLEG12_22075, RLEG12_22080.
(3) 3-Ketoglutaryl-[acp] methyl ester => 3-Hydroxyglutaryl-[acp] methyl ester. 3-Ketoglutaryl-[acp] methyl ester + NADPH + H+ <=> 3-Hydroxyglutaryl-[acp] methyl ester + NADP+ (R10116, EC 1.1.1.100). Catalysed by 3-oxoacyl-[acyl-carrier protein] reductase: RLEG12_03085, RLEG12_06565, RLEG12_08465, RLEG12_10560, RLEG12_15040, RLEG12_16060, RLEG12_16625, RLEG12_26785, RLEG12_29650.
(4) 3-Hydroxyglutaryl-[acp] methyl ester => Enoylglutaryl-[acp] methyl ester. 3-Hydroxyglutaryl-[acp] methyl ester <=> Enoylglutaryl-[acp] methyl ester + H2O (R10117, EC 4.2.1.59). Catalysed by 3-hydroxyacyl-[acyl-carrier-protein] dehydratase: RLEG12_19440, RLEG12_22085.
(5) Enoylglutaryl-[acp] methyl ester => Glutaryl-[acp] methyl ester. Enoylglutaryl-[acp] methyl ester + NADPH + H+ <=> Glutaryl-[acp] methyl ester + NADP+ (R10118, EC 1.3.1.10). Catalysed by enoyl-[acyl-carrier protein] reductase I: RLEG12_14280, RLEG12_31855.
(6) Glutaryl-[acp] methyl ester => 3-Ketopimeloyl-[acp] methyl ester. Glutaryl-[acp] methyl ester + Malonyl-[acyl-carrier protein] <=> 3-Ketopimeloyl-[acp] methyl ester + CO2 + Acyl-carrier protein (R10119, EC 2.3.1.179, 2.3.1.41). Catalysed by 3-oxoacyl-[acyl-carrier-protein] synthase I: RLEG12_31850; 3-oxoacyl-[acyl-carrier-protein] synthase II: RLEG12_16635, RLEG12_20105, RLEG12_22075, RLEG12_22080.
(7) 3-Ketopimeloyl-[acp] methyl ester => 3-Hydroxypimeloyl-[acp] methyl ester. 3-Ketopimeloyl-[acp] methyl ester + NADPH + H+ <=> 3-Hydroxypimeloyl-[acp] methyl ester + NADP+ (R10120, EC 1.1.1.100). Catalysed by 3-oxoacyl-[acyl-carrier protein] reductase: RLEG12_03085, RLEG12_06565, RLEG12_08465, RLEG12_10560, RLEG12_15040, RLEG12_16060, RLEG12_16625, RLEG12_26785, RLEG12_29650.
(8) 3-Hydroxypimeloyl-[acp] methyl ester => Enoylpimeloyl-[acp] methyl ester. 3-Hydroxypimeloyl-[acp] methyl ester <=> Enoylpimeloyl-[acp] methyl ester + H2O (R10121, EC 4.2.1.59). Catalysed by 3-hydroxyacyl-[acyl-carrier-protein] dehydratase: RLEG12_19440, RLEG12_22085.
(9) Enoylpimeloyl-[acp] methyl ester => Pimeloyl-[acyl-carrier protein] methyl ester. Enoylpimeloyl-[acp] methyl ester + NADPH + H+ <=> Pimeloyl-[acyl-carrier protein] methyl ester + NADP+ (R10122, EC 1.3.1.10). Catalysed by enoyl-[acyl-carrier protein] reductase I: RLEG12_14280, RLEG12_31855.
(10) Pimeloyl-[acyl-carrier protein] methyl ester => Pimeloyl-[acyl-carrier protein]. Reaction R09725. No gene is listed for this step.

Further reactions:
* Biotin => Biotinyl-5'-AMP. ATP + Biotin <=> Diphosphate + Biotinyl-5'-AMP (R01074, EC 6.3.4.15). Catalysed by BirA family transcriptional regulator, biotin operon repressor / biotin---[acetyl-CoA-carboxylase] ligase: RLEG12_17455.
* Biotinyl-5'-AMP => Holo-[carboxylase]. Biotinyl-5'-AMP + Apo-[carboxylase] <=> AMP + Holo-[carboxylase] (R05145, EC 6.3.4.15). Catalysed by BirA family transcriptional regulator, biotin operon repressor / biotin---[acetyl-CoA-carboxylase] ligase: RLEG12_17455.

This pathway is Biotin metabolism - Rhizobium leguminosarum bv. trifolii CB782.
KEGG pathway rlu00780
Class: Metabolism > Metabolism of cofactors and vitamins
